Organism: Acidithiobacillus ferrooxidans. Proteins placed by automatic annotation (unreviewed entries).

Sub-pathway: glycine from L-serine
Step 1 of 1: glycine hydroxymethyltransferase (EC 2.1.2.1). Genes: glyA (A4H96_09185, A0A179BHU7), glyA (DN052_06730, A0A2W1K784)
  (6R)-5,10-methylene-5,6,7,8-tetrahydrofolate + glycine + H2O = (6S)-5,6,7,8-tetrahydrofolate + L-serine [RHEA:15481]

Pathway: glycine biosynthesis (amino-acid biosynthesis) in Acidithiobacillus ferrooxidans.
